Abscisic acid homeostasis

Organism: Citrus clementina
Source: Plant Reactome R-CCL-9608520; GO: abscisic acid homeostasis (GO:1902265)

Inferred computationally, by protein orthology, from the curated rice pathway; names of forms and residue numbers follow that pathway's proteins.

Parent pathway: Hormone signaling, transport, and metabolism
Child pathways:
- Abscisic acid biosynthesis

Participating genes (sub-pathways included) (6): CICLE_v10027682mg, LOC18033897, LOC18034272, LOC18038883, NCED3, NCED5